L-arginine biosynthesis in Mycolicibacterium elephantis DSM 44368

Class: Amino-acid biosynthesis. Proteins placed by automatic annotation (unreviewed entries).

Sub-pathway: N(2)-acetyl-L-ornithine from L-glutamate
Step 1 of 4: amino-acid N-acetyltransferase (EC 2.3.1.1); glutamate N-acetyltransferase (EC 2.3.1.35). Genes: argJ (MELE44368_05535, A0A439DPS9)
  L-glutamate + acetyl-CoA = N-acetyl-L-glutamate + CoA + H(+) [RHEA:24292]
  N(2)-acetyl-L-ornithine + L-glutamate = N-acetyl-L-glutamate + L-ornithine [RHEA:15349]
Step 2 of 4: acetylglutamate kinase (EC 2.7.2.8). Genes: argB (MELE44368_05540, A0A439DPV5)
  N-acetyl-L-glutamate + ATP = N-acetyl-L-glutamyl 5-phosphate + ADP [RHEA:14629]
Step 3 of 4: N-acetyl-gamma-glutamyl-phosphate reductase (EC 1.2.1.38). Genes: argC (MELE44368_05530, A0A439DPR7)
  N-acetyl-L-glutamate 5-semialdehyde + phosphate + NADP(+) = N-acetyl-L-glutamyl 5-phosphate + NADPH + H(+) [RHEA:21588]
Step 4 of 4: acetylornithine transaminase (EC 2.6.1.11). Genes: argD (MELE44368_05545, A0A439DPX0)
  N(2)-acetyl-L-ornithine + 2-oxoglutarate = N-acetyl-L-glutamate 5-semialdehyde + L-glutamate [RHEA:18049]

Sub-pathway: carbamoyl phosphate from bicarbonate
Step 1 of 1: carbamoyl-phosphate synthase (glutamine-hydrolyzing) (EC 6.3.5.5). Genes: carA (MELE44368_09570, A0A439DL70)
  hydrogencarbonate + L-glutamine + 2 ATP + H2O = carbamoyl phosphate + L-glutamate + 2 ADP + phosphate + 2 H(+) [RHEA:18633]
  L-glutamine + H2O = L-glutamate + NH4(+) [RHEA:15889]
Step 1 of 1: carbamoyl-phosphate synthase (glutamine-hydrolyzing) (EC 6.3.5.5); carbamoyl-phosphate synthase (ammonia) (EC 6.3.4.16). Genes: carB (MELE44368_09565, A0A439DL77)
  hydrogencarbonate + L-glutamine + 2 ATP + H2O = carbamoyl phosphate + L-glutamate + 2 ADP + phosphate + 2 H(+) [RHEA:18633]
  hydrogencarbonate + NH4(+) + 2 ATP = carbamoyl phosphate + 2 ADP + phosphate + 2 H(+) [RHEA:18029]

Sub-pathway: L-arginine from L-ornithine and carbamoyl phosphate
Step 2 of 3: argininosuccinate synthase (EC 6.3.4.5). Genes: argG (MELE44368_05560, A0A439DPS1)
  L-citrulline + L-aspartate + ATP = 2-(N(omega)-L-arginino)succinate + AMP + diphosphate + H(+) [RHEA:10932]
Step 3 of 3: argininosuccinate lyase (EC 4.3.2.1). Genes: argH (MELE44368_05565, A0A439DPU8)
  2-(N(omega)-L-arginino)succinate = fumarate + L-arginine [RHEA:24020]

Not placed at a step:
Other members. Genes: argR (MELE44368_05555, A0A439DPS3)
